# Thiamine metabolism - Mycoplasmopsis columbina
KEGG pathway mcom00730
Organism: Mycoplasmopsis columbina (Prokaryotes > Bacteria > Mycoplasmatota > Mycoplasmopsis)
The steps and any description are KEGG's general ones. This genome's genes are matched to them by orthology.
Only part of this genome's gene assignments is listed here.
Class: Metabolism > Metabolism of cofactors and vitamins

Reactions
- Adenylyl-[sulfur-carrier protein] => Thiocarboxy-[sulfur-carrier protein]. [Enzyme]-S-sulfanylcysteine + Adenylyl-[sulfur-carrier protein] + Reduced acceptor <=> AMP + Thiocarboxy-[sulfur-carrier protein] + [Enzyme]-cysteine + Acceptor (R07461, EC 2.8.1.4). Catalysed by tRNA uracil 4-sulfurtransferase: thiI (NCTC10178_00436).
- Thiamin monophosphate => Thiamine. Thiamin monophosphate + H2O <=> Thiamine + Orthophosphate (R02135, EC 3.1.3.100). Catalysed by ribosome biogenesis GTPase / thiamine phosphate phosphatase: engC (NCTC10178_00581).
- Thiamin diphosphate => Thiamin monophosphate. Thiamin diphosphate + H2O <=> Thiamin monophosphate + Orthophosphate (R00615, EC 3.6.1.-). Catalysed by ribosome biogenesis GTPase / thiamine phosphate phosphatase: engC.
- Thiamin diphosphate => Thiamin triphosphate. Thiamin diphosphate + ADP <=> Thiamin triphosphate + AMP (R11319, EC 2.7.4.3). Catalysed by adenylate kinase: adk (NCTC10178_00186).
